Organism: Erigeron canadensis
Source: MapMan bin assignment (PLAZA 5.0)

Genes assigned to this bin (74):
ECA232G0285, ECA232G1139, ECA232G1343, ECA232G1888, ECA232G2182, ECA232G2330, ECA232G3472, ECA232G4483, ECA232G4675, ECA232G4740, ECA233G1684, ECA233G1993, ECA233G3823, ECA233G4152, ECA233G4593, ECA234G0303, ECA234G0754, ECA234G1785, ECA234G1935, ECA234G3118, ECA234G4553, ECA236G0134, ECA236G3071, ECA236G4005, ECA236G4176,
ECA238G0134, ECA238G0539, ECA238G1122, ECA238G1356, ECA238G1467, ECA238G1855, ECA238G1930, ECA238G2176, ECA238G2414, ECA238G2651, ECA238G3041, ECA238G4477, ECA240G1567, ECA240G2373, ECA240G3180, ECA240G3457, ECA240G3604, ECA240G3922, ECA246G0332, ECA246G1249, ECA246G1686, ECA246G2099, ECA246G2724, ECA246G2988, ECA246G3390,
ECA246G3413, ECA246G3421, ECA246G3940, ECA246G3943, ECA246G5023, ECA246G5161, ECA247G0269, ECA247G0308, ECA247G0720, ECA247G1523, ECA247G1702, ECA247G2038, ECA247G3786, ECA247G3858, ECA247G3985, ECA248G0310, ECA248G0773, ECA248G0949, ECA248G1175, ECA248G1545, ECA248G1958, ECA248G1969, ECA248G2858, ECA248G3532

MapMan bin: Solute transport > carrier-mediated transport > solute transporter (MTCC)
Identifier: 24.2.13
Parent bin: Solute transport > carrier-mediated transport
